Organism: Fusarium denticulatum. Proteins placed by automatic annotation (unreviewed entries).

Sub-pathway: 7,8-dihydroneopterin triphosphate from GTP
Step 1 of 1: GTP cyclohydrolase I (EC 3.5.4.16). Genes: FDENT_4275 (A0A8H5UIS3)
  GTP + H2O = 7,8-dihydroneopterin 3'-triphosphate + formate + H(+) [RHEA:17473]

Not placed at a step:
Other members. Genes: FDENT_9513 (A0A8H5TQ51)

Pathway: 7,8-dihydroneopterin triphosphate biosynthesis (cofactor biosynthesis) in Fusarium denticulatum.
